DTTP biosynthesis in Hoyosella subflava DQS3-9A1

Class: Pyrimidine metabolism. Proteins placed by automatic annotation (unreviewed entries).

Member: thymidylate synthase (EC 2.1.1.45). Genes: thyA (AS9A_3641, F6ES75)
  dUMP + (6R)-5,10-methylene-5,6,7,8-tetrahydrofolate = 7,8-dihydrofolate + dTMP [RHEA:12104]
Member: thymidylate synthase (FAD) (EC 2.1.1.148). Genes: thyX (AS9A_1646, F6EJS0)
  dUMP + (6R)-5,10-methylene-5,6,7,8-tetrahydrofolate + NADPH + H(+) = dTMP + (6S)-5,6,7,8-tetrahydrofolate + NADP(+) [RHEA:29043]
